PAIP2: predicted functional interactions
Reactome functional interaction network. Organism: Homo sapiens.

- PAIP2 has a predicted functional interaction (classifier score) with CPEB4 (0.89), PABPC4 (0.94), PAIP1 (0.94), PAIP2B (0.94), PUM1 (0.89).